Organism: Sus scrofa

Inferred computationally, by protein orthology, from the curated human pathway; names of forms and residue numbers follow that pathway's proteins.

Steps, following the curated links (steps without a link are placed after those that make their inputs):

Reaction 1: Digestion of triacylglycerols by extracellular PTL:colipase
Inputs: H2O + TAGs
Outputs: DAGs + LCFAs + H+
Compartment: extracellular region
Catalysed by: PNLIP:CLPS, monoacylglycerol lipase activity (EC 3.1.1.23)
Where:
  TAGs = triglyceride
  DAGs = diglyceride
  LCFAs = long-chain fatty acid
  PNLIP:CLPS = complex of PNLIP, CLPS
PMID: 1379598, 11040182
Followed by: step 3

Reaction 2: Digestion of triacylglycerols by extracellular CEL (bile salt-dependent lipase)
Inputs: H2O + TAGs
Outputs: DAGs + LCFAs + H+
Compartment: extracellular region
Catalysed by: dimerized CEL:bile salt complex, monoacylglycerol lipase activity (EC 3.1.1.23)
Where:
  dimerized CEL:bile salt complex = complex of 2 CEL:bile salt complex
  CEL:bile salt complex = complex of I3LTK9, 2 bile salts and acids
  bile salts and acids = any of CCA, GCCA, TCCA, CDCA, GCDCA, TCDCA
  CCA = cholate
  GCCA = glycocholate
  TCCA = taurocholate
  CDCA = chenodeoxycholate
  GCDCA = glycochenodeoxycholate
  TCDCA = taurochenodeoxycholate
PMID: 7350912, 15265857, 7350913, 2066663, 2318975, 11514232
Followed by: step 3

Reaction 3: Digestion of diacylglycerols by extracellular PTL:colipase
Inputs: H2O + DAGs
Outputs: MAG + LCFAs + H+
Compartment: extracellular region
Catalysed by: PNLIP:CLPS, monoacylglycerol lipase activity (EC 3.1.1.23)
Where:
  MAG = monoacylglycerol
PMID: 1379598, 11040182
Followed by: step 4

Reaction 4: Digestion of monoacylglycerols by extracellular CEL (bile salt-dependent lipase)
Inputs: H2O + MAG
Outputs: LCFAs + glycerol + H+
Compartment: extracellular region
Catalysed by: dimerized CEL:bile salt complex, monoacylglycerol lipase activity (EC 3.1.1.23)
PMID: 15265857, 7350913, 2066663, 2318975, 11514232

Reaction 5: Digestion of triacylglycerols by extracellular pancreatic lipase-related protein 2
Inputs: H2O + TAGs
Outputs: DAGs + LCFAs + H+
Compartment: extracellular region
Catalysed by: PNLIPRP2-like proteins, monoacylglycerol lipase activity (EC 3.1.1.23)
Where:
  PNLIPRP2-like proteins = any of PNLIPRP2, PNLIP, PNLIPRP1
PMID: 1379598

Reaction 6: Digestion of cholesterol esters by extracellular CEL (bile salt-dependent lipase)
Inputs: H2O + CHEST
Outputs: LCFAs + CHOL + H+
Compartment: extracellular region
Catalysed by: dimerized CEL:bile salt complex, sterol ester esterase activity (EC 3.1.1.13)
Where:
  CHEST = cholesteryl ester
  CHOL = cholesterol
PMID: 15265857, 7350913, 2066663, 2318975, 11514232

Reaction 7: PNLIP:CLPS hydrolyses RPALM to atROL and PALM
Inputs: H2O [extracellular region] + RPALM [extracellular region]
Outputs: PALM [plasma membrane] + atROL [plasma membrane] + H+ [extracellular region]
Catalysed by: PNLIP:CLPS [extracellular region], retinyl-palmitate esterase activity (active unit: PNLIP) (EC 3.1.1.21)
Where:
  RPALM = all-trans-retinyl palmitate
  PALM = hexadecanoate
  atROL = all-trans-retinol
PMID: 10769148
Leads on, in another pathway, to: atROL binds to RBP2

Genes (5): CLPS, I3LTK9, PNLIP, PNLIPRP1, PNLIPRP2

Pathway: Digestion of dietary lipid
Reactome R-SSC-192456; GO: lipid digestion (GO:0044241)

Parent pathway: Digestion

PMID: 12454260, 11514232